Organism: Physcomitrium patens
Source: MapMan bin assignment (MapMan 3, cosmoss V1.6)

Genes assigned to this bin (99):
Pp1s104_211V6.1, Pp1s111_158V6.1, Pp1s122_4V6.1, Pp1s126_141V6.1, Pp1s126_141V6.2, Pp1s129_54V6.1, Pp1s138_171V6.1, Pp1s13_317V6.1, Pp1s13_321V6.1, Pp1s147_86V6.1, Pp1s147_86V6.2, Pp1s149_258V6.1, Pp1s149_261V6.1, Pp1s14_240V6.1, Pp1s14_240V6.2, Pp1s14_252V6.1, Pp1s155_97V6.1, Pp1s169_104V6.1, Pp1s169_131V6.1, Pp1s169_131V6.2, Pp1s169_131V6.3, Pp1s169_65V6.1, Pp1s173_67V6.1, Pp1s178_112V6.1, Pp1s17_68V6.1,
Pp1s190_89V6.1, Pp1s193_6V6.1, Pp1s194_21V6.1, Pp1s197_12V6.1, Pp1s19_315V6.1, Pp1s1_420V6.1, Pp1s207_89V6.1, Pp1s20_365V6.1, Pp1s218_13V6.1, Pp1s219_54V6.1, Pp1s233_94V6.1, Pp1s241_95V6.1, Pp1s245_2V6.1, Pp1s246_118V6.1, Pp1s246_34V6.1, Pp1s246_34V6.2, Pp1s248_36V6.1, Pp1s249_64V6.1, Pp1s256_41V6.1, Pp1s269_59V6.1, Pp1s269_59V6.2, Pp1s269_59V6.3, Pp1s26_192V6.1, Pp1s26_23V6.1, Pp1s270_56V6.1,
Pp1s28_82V6.1, Pp1s28_86V6.1, Pp1s29_333V6.1, Pp1s2_670V6.1, Pp1s303_26V6.1, Pp1s307_70V6.1, Pp1s30_177V6.1, Pp1s30_257V6.1, Pp1s30_257V6.2, Pp1s30_300V6.1, Pp1s31_183V6.1, Pp1s31_183V6.2, Pp1s328_43V6.1, Pp1s32_290V6.1, Pp1s338_40V6.1, Pp1s34_263V6.1, Pp1s34_387V6.1, Pp1s36_15V6.1, Pp1s375_28V6.1, Pp1s386_30V6.1, Pp1s402_8V6.1, Pp1s403_37V6.1, Pp1s403_37V6.2, Pp1s460_26V6.1, Pp1s495_5V6.1,
Pp1s509_22V6.1, Pp1s509_22V6.2, Pp1s519_2V6.1, Pp1s54_240V6.1, Pp1s73_2V6.1, Pp1s73_2V6.2, Pp1s73_64V6.1, Pp1s73_64V6.2, Pp1s74_182V6.1, Pp1s77_172V6.1, Pp1s79_74V6.1, Pp1s7_296V6.1, Pp1s7_46V6.1, Pp1s7_46V6.2, Pp1s80_151V6.1, Pp1s80_154V6.1, Pp1s83_186V6.1, Pp1s83_67V6.1, Pp1s84_245V6.1, Pp1s85_101V6.1, Pp1s89_20V6.1, Pp1s92_33V6.1, Pp1s93_68V6.1, Pp1s997_1V6.1

MapMan bin: RNA > transcription
Identifier: 27.2
Parent bin: RNA
